Organism: Flavobacterium caseinilyticum. Proteins placed by automatic annotation (unreviewed entries).

Sub-pathway: GDP-L-fucose from GDP-alpha-D-mannose
Step 2 of 2: GDP-L-fucose synthase (EC 1.1.1.271). Genes: fcl (E0F89_05205, A0A4R5AUH1)
  GDP-beta-L-fucose + NADP(+) = GDP-4-dehydro-alpha-D-rhamnose + NADPH + H(+) [RHEA:18885]

Pathway: GDP-L-fucose biosynthesis via de novo pathway (nucleotide-sugar biosynthesis) in Flavobacterium caseinilyticum.
